Organism: Punica granatum
Source: MapMan bin assignment (PLAZA 5.0)

Controlled reactive oxygen generation (9):
PGR119G1775, PGR142G2393, PGR119G1507, PGR083G2679, PGR119G0568, PGR102G1275, PGR119G2230, PGR031G1784, PGR042G1034

Enzymatic reactive oxygen scavenging (19):
PGR004G1177, PGR031G0219, PGR031G1020, PGR031G1628, PGR031G2614, PGR042G0099, PGR042G1684, PGR042G2414, PGR042G3595, PGR044G0251, PGR044G0674, PGR044G2015, PGR044G2534, PGR083G0511, PGR083G1790, PGR083G2434, PGR119G1565, PGR142G0930, PGR142G2939

Glutathione-based regulation (53):
PGR084G0006, PGR004G0478, PGR083G1297, PGR044G2591, PGR142G1431, PGR004G1267, PGR142G0571, PGR031G3569, PGR044G1019, PGR004G2636, PGR119G0541, PGR004G1343, PGR142G1002, PGR044G1816, PGR044G0685, PGR120G0003, PGR031G0332, PGR004G2747, PGR031G1439, PGR119G2165, PGR119G2171, PGR142G3997, PGR031G2860, PGR044G1185, PGR142G0118,
PGR083G2112, PGR044G1084, PGR119G1473, PGR083G2115, PGR042G3379, PGR090G0003, PGR004G0874, PGR142G0425, PGR044G0429, PGR004G1155, PGR031G1562, PGR031G1040, PGR083G0003, PGR031G2610, PGR083G2873, PGR083G2678, PGR142G3082, PGR142G1690, PGR102G1571, PGR090G0001, PGR119G0883, PGR102G0090, PGR044G1855, PGR083G1745, PGR083G0436,
PGR031G3784, PGR004G1017, PGR119G2220

Thiol-based regulation (48):
PGR102G1686 PGR142G1107 PGR119G2248 PGR042G1334 PGR142G1396 PGR031G3232 PGR119G0521 PGR083G2790 PGR004G0235 PGR004G0169 PGR142G2035 PGR119G0647 PGR083G1008 PGR100G0008 PGR083G0837 PGR142G0957 PGR004G2671 PGR004G0867 PGR042G2583 PGR031G1426 PGR044G0351 PGR031G2396 PGR004G1671 PGR031G2272 PGR083G1808
PGR042G2018 PGR142G2799 PGR044G2288 PGR119G1173 PGR083G1294 PGR119G1518 PGR142G1141 PGR044G1154 PGR031G2612 PGR102G0623 PGR142G2143 PGR119G1393 PGR031G3420 PGR004G0688 PGR031G0632 PGR004G2598 PGR119G0380 PGR142G3880 PGR044G1134 PGR119G0607 PGR004G1780 PGR044G1862 PGR142G3263

Ascorbate-based regulation (40):
PGR004G0095, PGR004G0626, PGR004G0788, PGR004G1825, PGR004G1914, PGR004G2804, PGR031G0023, PGR031G0402, PGR031G1969, PGR031G2662, PGR042G0129, PGR042G0433, PGR042G0708, PGR042G0751, PGR042G1497, PGR042G2450, PGR042G2730, PGR042G2954, PGR042G3907, PGR044G0179, PGR044G1179, PGR044G1300, PGR044G1632, PGR083G0627, PGR083G0697,
PGR093G0006, PGR102G0301, PGR102G2521, PGR119G0986, PGR119G1710, PGR119G2464, PGR142G0043, PGR142G0145, PGR142G2200, PGR142G2783, PGR142G2988, PGR142G3454, PGR142G3919, PGR142G4101, PGR142G4448

Tocopherol biosynthesis (15):
PGR031G0225, PGR031G2020, PGR031G3225, PGR042G1054, PGR042G2748, PGR044G0048, PGR044G1364, PGR083G0120, PGR083G0227, PGR119G1769, PGR142G0248, PGR142G2095, PGR142G3821, PGR142G3948, PGR142G4176

MapMan bin: Redox homeostasis
Identifier: 10
Child terms with annotated genes: Redox homeostasis > controlled reactive oxygen generation (9); Redox homeostasis > enzymatic reactive oxygen scavenging (19); Redox homeostasis > glutathione-based redox regulation (53); Redox homeostasis > thiol-based redox regulation (48); Redox homeostasis > ascorbate-based redox regulation (40); Redox homeostasis > tocopherol biosynthesis (15)
